Pathway: Phosphonate and phosphinate metabolism - Bremerella volcania
KEGG pathway bvo00440
Organism: Bremerella volcania (Prokaryotes > Bacteria > Planctomycetota > Bremerella)
Derived from the reference map by orthology, which does not show that the pathway is active here.
Class: Metabolism > Metabolism of other amino acids

Reactions:
- Phosphonoacetaldehyde => Acetaldehyde. Phosphonoacetaldehyde + H2O <=> Acetaldehyde + Orthophosphate (R00747, EC 3.11.1.1). Catalysed by phosphonoacetaldehyde hydrolase: phnX_1 (Pan97_26590), phnX_2 (Pan97_29700).
- alpha-D-Ribose 1,2-cyclic phosphate 5-phosphate => D-Ribose 1,5-bisphosphate. alpha-D-Ribose 1,2-cyclic phosphate 5-phosphate + H2O <=> D-Ribose 1,5-bisphosphate (R10205, EC 3.1.4.55). Catalysed by phosphoribosyl 1,2-cyclic phosphate phosphodiesterase: phnP (Pan97_11090).
